Methanogenesis from CO(2) in Methanococcoides vulcani

Class: One-carbon metabolism. Proteins placed by automatic annotation (unreviewed entries).

Sub-pathway: 5,10-methenyl-5,6,7,8-tetrahydromethanopterin from CO(2)
Step 1 of 3: formylmethanofuran dehydrogenase (EC 1.2.7.12). Genes: SAMN04488587_1665 (A0A1I0AJS3)
  N-formylmethanofuran + 2 oxidized [2Fe-2S]-[ferredoxin] + H2O = methanofuran + 2 reduced [2Fe-2S]-[ferredoxin] + CO2 + H(+) [RHEA:19841]
Step 2 of 3: formylmethanofuran--tetrahydromethanopterin N-formyltransferase (EC 2.3.1.101). Genes: ftr (SAMN04488587_1819, A0A1I0ATS5)
  N-formylmethanofuran + 5,6,7,8-tetrahydromethanopterin + H(+) = N(5)-formyl-5,6,7,8-tetrahydromethanopterin + methanofuran [RHEA:18061]
Step 3 of 3: methenyltetrahydromethanopterin cyclohydrolase (EC 3.5.4.27). Genes: mch (SAMN04488587_1615, A0A1I0AEN9)
  5,10-methenyl-5,6,7,8-tetrahydromethanopterin + H2O = N(5)-formyl-5,6,7,8-tetrahydromethanopterin + H(+) [RHEA:19053]

Sub-pathway: 5,10-methylene-5,6,7,8-tetrahydromethanopterin from 5,10-methenyl-5,6,7,8-tetrahydromethanopterin (coenzyme F420 route)
Step 1 of 1: methylenetetrahydromethanopterin dehydrogenase (EC 1.5.98.1). Genes: mtd (SAMN04488587_0013, A0A1I0BY97)
  5,10-methylenetetrahydromethanopterin + oxidized coenzyme F420-(gamma-L-Glu)(n) + 2 H(+) = 5,10-methenyl-5,6,7,8-tetrahydromethanopterin + reduced coenzyme F420-(gamma-L-Glu)(n) [RHEA:16721]

Sub-pathway: methyl-coenzyme M from 5,10-methylene-5,6,7,8-tetrahydromethanopterin
Step 1 of 2: 5,10-methylenetetrahydromethanopterin reductase (EC 1.5.98.2). Genes: mer (SAMN04488587_2047, A0A1I0BBQ8)
  5-methyl-5,6,7,8-tetrahydromethanopterin + oxidized coenzyme F420-(gamma-L-Glu)(n) + H(+) = 5,10-methylenetetrahydromethanopterin + reduced coenzyme F420-(gamma-L-Glu)(n) [RHEA:21144]
Step 2 of 2: tetrahydromethanopterin S-methyltransferase (EC 7.2.1.4). Genes: mtrC (SAMN04488587_0143, A0A1H9Y1M3), mtrF (SAMN04488587_0140, A0A1H9Y1T1), mtrB (SAMN04488587_0142, A0A1H9Y1T2), mtrE (SAMN04488587_0145, A0A1H9Y1V2), mtrG (SAMN04488587_0139, A0A1H9Y1W8), mtrD (SAMN04488587_0144, A0A1H9Y207), mtrA (SAMN04488587_0141, A0A1H9Y2V2)
  5-methyl-5,6,7,8-tetrahydromethanopterin + coenzyme M + 2 Na(+)(in) = 5,6,7,8-tetrahydromethanopterin + methyl-coenzyme M + 2 Na(+)(out) [RHEA:53492]
